Organism: Desulfopila aestuarii DSM 18488. Proteins placed by automatic annotation (unreviewed entries).

Member: glycerol-3-phosphate dehydrogenase [NAD(P)(+)] (EC 1.1.1.94); glycerol-3-phosphate dehydrogenase (NAD(+)) (EC 1.1.1.8). Genes: gpsA (SAMN02745220_00241, A0A1M7XW56)
  sn-glycerol 3-phosphate + NAD(+) = dihydroxyacetone phosphate + NADH + H(+) [RHEA:11092]
  sn-glycerol 3-phosphate + NADP(+) = dihydroxyacetone phosphate + NADPH + H(+) [RHEA:11096]

Pathway: glycerophospholipid metabolism (membrane lipid metabolism) in Desulfopila aestuarii DSM 18488.
